Amino acid metabolism > biosynthesis > glutamate family > histidine > ATP phosphoribosyl transferase
Oryza sativa Kitaake, MapMan bin assignment (PLAZA 5.0)

Identifier: 4.1.1.2.2
Parent bin: Amino acid metabolism > biosynthesis > glutamate family > histidine

Genes assigned to this bin (1):
- OsKitaake03g028700
